Circadian rhythm

Organism: Physcomitrella patens
Source: Plant Reactome R-PPA-8933811; GO: circadian rhythm (GO:0007623)

Inferred computationally, by protein orthology, from the curated rice pathway; names of forms and residue numbers follow that pathway's proteins.

Steps (the source gives no order):

Step 1. translocation of PHYA from cytosol to nucleoplasm
Equation: Homologues of PrA [cytosol] => Homologues of PfrB [nucleoplasm]
Where:
  Homologues of PrA = any of LOC112277289, Pp3c16_26050, LOC112293555, LOC112279967, LOC112289282, LOC112281688, LOC112293278, LOC112278340
  Homologues of PfrB = any of LOC112277289, Pp3c16_26050, LOC112293555, LOC112279967, LOC112289282, LOC112281688, LOC112293278, LOC112278340

Step 2. translocation of PHYB from cytosol to nucleoplasm
Equation: Homologues of PrA [cytosol] => Homologues of PfrB [nucleoplasm]

Step 3. conversion of active PHYA into inactive PHYA
Equation: Homologues of PrA (active) => Homologues of PrA (inactive)
Location: cytosol

Step 4. conversion of active PHYB into inactive PHYB
Equation: Homologues of PrA (active) => Homologues of PrA (inactive)
Location: cytosol
Positive regulators: Far-red light
Where:
  Far-red light = photon

Step 5. conversion of inactive PHYA into active PHYA
Equation: Homologues of PrA (inactive) => Homologues of PrA (active)
Location: cytosol

Step 6. conversion of inactive PHYB into active PHYB
Equation: Homologues of PrA (inactive) => Homologues of PrA (active)
Location: cytosol
Positive regulators: Red light
Where:
  Red light = photon

Step 7. Activation of CRY
Outputs: LOC112284608
Location: nucleoplasm
Positive regulators: Blue light
Where:
  Blue light = photon

Step 8. ubiquitin mediated degradation of HY5
Inputs: LOC112288707
Location: nucleoplasm
Inhibited by: COP1:SPA1
Where:
  COP1:SPA1 = complex of Homologues of COP1, Ghost homologue of SPA1
  Homologues of COP1 = any of LOC112275935, LOC112280174, LOC112284052, LOC112282983, LOC112290861, Pp3c7_14320, LOC112288738, LOC112280239, LOC112293674

Genes (19): LOC112275935, LOC112277289, LOC112278340, LOC112279967, LOC112280174, LOC112280239, LOC112281688, LOC112282983, LOC112284052, LOC112284608, LOC112288707, LOC112288738, LOC112289282, LOC112290861, LOC112293278, LOC112293555, LOC112293674, Pp3c16_26050, Pp3c7_14320